A KEGG organism pathway
Organism: Perognathus longimembris pacificus (Pacific pocket mouse) (Eukaryotes > Animals > Mammals > Rodents)
Projected from a reference pathway through KEGG orthologs, so not all of it need apply to this organism.

## Interactions and regulation (reference wiring, genes placed by orthology)
Key: -> activation, -| inhibition, => induced expression, =| repressed expression, --- binding, -+- dissociation, ..> indirect effect, -/- lost interaction, ... state change.
Thromboxane A2 -> Tbxa2r
Tbxa2r -> Gna13; Gnaq
Gna13 -> Arhgef1/Arhgef12
Arhgef1/Arhgef12 -> Rhoa/125347858 [RHOA]/125367464 [RHOA]
Rhoa/125347858 [RHOA]/125367464 [RHOA] -> Rock1/Rock2
Rock1/Rock2 -> Ppp1cc group (Ppp1cc, Ppp1cb, Ppp1ca, Ppp1r12a, 125345760 [PPP1C]) (phosphorylation)
Ppp1cc group -> 125364186 [MYL12]/125364187 [MYL12] (dephosphorylation)
Gnaq -> Plcb2 group (Plcb2, Plcb4, Plcb1, Plcb3)
Plcb2 group -> D-myo-Inositol 1,4,5-trisphosphate; Diacylglycerol
D-myo-Inositol 1,4,5-trisphosphate -> Itpr1/Itpr2/Itpr3
Diacylglycerol -> Prkcz/Prkci; Rasgrp1/Rasgrp2
Rasgrp1/Rasgrp2 -> Rap1a/Rap1b/125345750 [RAP1B]
Rasgrp1/Rasgrp2 -> Pla2g4f group (Pla2g4f, Pla2g4e, Pla2g4b, Pla2g4d, Pla2g4a, Pla2g4c) (indirect effect)
Rap1a/Rap1b/125345750 [RAP1B] -> Apbb1ip
Apbb1ip -> Tln1/Tln2
Tln1/Tln2 -> Itga2b/Itgb3
Itga2b/Itgb3 -> Gna13
Itga2b/Itgb3 --- Fga/Fgb/Fgg
Gna13 -> Src
Src -> Arhgap35 (phosphorylation)
Src -> 125359222 [FCGR2A]
Arhgap35 -| Rhoa/125347858 [RHOA]/125367464 [RHOA]
125359222 [FCGR2A] -> Syk
Syk -> Plcg2
Plcg2 -> D-myo-Inositol 1,4,5-trisphosphate; Diacylglycerol
Pla2g4f group -> Arachidonate
Prkcz/Prkci -> Rap1a/Rap1b/125345750 [RAP1B]
F2 -> F2r/F2rl3
F2r/F2rl3 -> Gna13; Gnaq
ATP -> P2rx1
Stim1 -> Orai1 (indirect effect)
ADP -> P2rx1; P2ry1; 125342549 [P2RY12]
P2ry1 -> Gnaq
125342549 [P2RY12] -> Gnai2/Gnai1/Gnai3
Gnai2/Gnai1/Gnai3 -> Pik3cg/Pik3r5/Pik3r6
Gnai2/Gnai1/Gnai3 -| Adcy1 group (Adcy1, Adcy2, Adcy3, Adcy4, Adcy5, Adcy6, Adcy7, Adcy8, Adcy9, 125345042 [ADCY4])
Adcy1 group -> 3',5'-Cyclic AMP
3',5'-Cyclic AMP -| Itpr1/Itpr2/Itpr3
3',5'-Cyclic AMP -> Prkaca/Prkacb
Prkaca/Prkacb -> Vasp (phosphorylation)
Vasp -> Actb group (Actb, Actg1, 125338676 [ACTB_G1], 125339041 [ACTB_G1], 125350357 [ACTB_G1], 125353241 [ACTB_G1])
Actb group -> Itga2b/Itgb3
Calcium cation -> Mylk group (Mylk, Mylk4, Mylk2, Mylk3); Rasgrp1/Rasgrp2
Mylk group -> 125364186 [MYL12]/125364187 [MYL12] (phosphorylation)
Fermt3 -> Itga2b/Itgb3
Col1a2/Col1a1/Col3a1 -> Gp6; Itga2/Itgb1
Gp6 --- Lyn; Fyn; Fcer1g
Fcer1g --- Syk
Fcer1g -> Pik3cb group (Pik3cb, Pik3ca, Pik3cd, Pik3r2, Pik3r3, Pik3r1)
Pik3cb group -> the complex of Lcp2 + Btk + Plcg2; Akt2 group (Akt2, Akt3, Akt1, 125363440 [AKT]) (indirect effect)
Akt2 group -> Nos3 (phosphorylation)
Nos3 -> Nitric oxide
Nitric oxide -> Gucy1a2 group (Gucy1a2, Gucy1a1, Gucy1b1, 125347592 [GUCY1B])
Gucy1a2 group -> 3',5'-Cyclic GMP
3',5'-Cyclic GMP -> Prkg1/Prkg2
Prkg1/Prkg2 -> Mapk13 group (Mapk13, Mapk14, Mapk11, Mapk12)
Mapk13 group -> Mapk3/Mapk1
Mapk3/Mapk1 -> Pla2g4f group (indirect effect)
Fyn -> Fcer1g (phosphorylation)
Lyn -> Fcer1g (phosphorylation)
Itga2/Itgb1 -> Pik3cb group
Prostaglandin I2 -> Ptgir
Ptgir -> 125352423 [GNAS]/125353923 [GNAS]
125352423 [GNAS]/125353923 [GNAS] -> Adcy1 group
Phosphatidylinositol-3,4,5-trisphosphate -> Rasgrp1/Rasgrp2; Akt2 group
the complex of Gp1ba + Gp1bb + Gp9 + Gp5 --- Lyn
the complex of Gp1ba + Gp1bb + Gp9 + Gp5 -> Pik3cb group
Ptgs1 -> Prostaglandin H2; Prostaglandin G2
Tbxas1 -> Thromboxane A2

## Genes
Ptgs1 (125348303): prostaglandin G/H synthase 1 [K00509; EC 1.14.99.1]
Mylk (125351779): myosin light chain kinase, smooth muscle isoform X1 [K00907; EC 2.7.11.18]
Mylk4 (125353059): myosin light chain kinase family member 4 isoform X1 [K00907; EC 2.7.11.18]
Mylk2 (125353356): myosin light chain kinase 2, skeletal/cardiac muscle [K00907; EC 2.7.11.18]
Mylk3 (125358504): myosin light chain kinase 3 [K00907; EC 2.7.11.18]
Pik3cb (125342393): phosphatidylinositol 4,5-bisphosphate 3-kinase catalytic subunit beta isoform [K00922; EC 2.7.1.153]
Pik3ca (125351954): phosphatidylinositol 4,5-bisphosphate 3-kinase catalytic subunit alpha isoform [K00922; EC 2.7.1.153]
Pik3cd (125354550): LOW QUALITY PROTEIN: phosphatidylinositol 4,5-bisphosphate 3-kinase catalytic subunit delta isoform [K00922; EC 2.7.1.153]
F2 (125362150): prothrombin [K01313; EC 3.4.21.5]
Tbxas1 (125347214): thromboxane-A synthase [K01832; EC 5.3.99.5]
Pik3r2 (125348916): phosphatidylinositol 3-kinase regulatory subunit beta [K02649]
Pik3r3 (125355095): phosphatidylinositol 3-kinase regulatory subunit gamma [K02649]
Pik3r1 (125367817): phosphatidylinositol 3-kinase regulatory subunit alpha isoform X1 [K02649]
Fga (125341494): fibrinogen alpha chain [K03903]
Fgb (125341597): fibrinogen beta chain [K03904]
Fgg (125341563): fibrinogen gamma chain [K03905]
F2r (125367653): proteinase-activated receptor 1 [K03914]
F2rl3 (125348979): proteinase-activated receptor 4 [K04236]
Ptgir (125338800): prostacyclin receptor [K04263]
Tbxa2r (125348649): thromboxane A2 receptor [K04264]
P2ry1 (125351352): P2Y purinoceptor 1 [K04270]
125342549: P2Y purinoceptor 12 isoform X1 [K04298]
Prkaca (125348811): cAMP-dependent protein kinase catalytic subunit alpha [K04345; EC 2.7.11.11]
Prkacb (125355340): LOW QUALITY PROTEIN: cAMP-dependent protein kinase catalytic subunit beta [K04345; EC 2.7.11.11]
Rasgrp1 (125340786): LOW QUALITY PROTEIN: RAS guanyl-releasing protein 1 [K04350]
Rap1a (125355399): ras-related protein Rap-1A isoform X1 [K04353]
Mapk3 (125340801): mitogen-activated protein kinase 3 [K04371; EC 2.7.11.24]
Mapk1 (125349325): mitogen-activated protein kinase 1 [K04371; EC 2.7.11.24]
Mapk13 (125352181): mitogen-activated protein kinase 13 [K04441; EC 2.7.11.24]
Mapk14 (125352654): mitogen-activated protein kinase 14 isoform X1 [K04441; EC 2.7.11.24]
Mapk11 (125356681): LOW QUALITY PROTEIN: mitogen-activated protein kinase 11 [K04441; EC 2.7.11.24]
Mapk12 (125357039): mitogen-activated protein kinase 12 isoform X1 [K04441; EC 2.7.11.24]
Akt2 (125338979): RAC-beta serine/threonine-protein kinase [K04456; EC 2.7.11.1]
Akt3 (125359645): RAC-gamma serine/threonine-protein kinase isoform X1 [K04456; EC 2.7.11.1]
125363440: RAC serine/threonine-protein kinase [K04456; EC 2.7.11.1]
Akt1 (125363452): RAC-alpha serine/threonine-protein kinase [K04456; EC 2.7.11.1]
Rhoa (125342586): transforming protein RhoA [K04513]
125347858: transforming protein RhoA-like [K04513]
125367464: transforming protein RhoA-like [K04513]
Rock1 (125364223): rho-associated protein kinase 1 isoform X1 [K04514; EC 2.7.11.39]
Gnai2 (125342659): guanine nucleotide-binding protein G(i) subunit alpha-2 [K04630]
Gnai1 (125346949): guanine nucleotide-binding protein G(i) subunit alpha-1 [K04630]
Gnai3 (125363844): guanine nucleotide-binding protein G(i) subunit alpha-3 [K04630]
125352423: neuroendocrine secretory protein 55-like [K04632]
125353923: guanine nucleotide-binding protein G(s) subunit alpha isoforms XLas isoform X1 [K04632]
Gnaq (125340416): guanine nucleotide-binding protein G(q) subunit alpha [K04634]
Gna13 (125365237): guanine nucleotide-binding protein subunit alpha-13 [K04639]
Itpr1 (125358763): inositol 1,4,5-trisphosphate receptor type 1 isoform X1 [K04958]
Itpr2 (125342841): LOW QUALITY PROTEIN: inositol 1,4,5-trisphosphate receptor type 2 [K04959]
Itpr3 (125352691): inositol 1,4,5-trisphosphate receptor type 3 [K04960]
P2rx1 (125365499): P2X purinoceptor 1 [K05215]
125338676: actin, cytoplasmic 1-like [K05692]
Actb (125338866): actin, cytoplasmic 1 [K05692]
125339041: actin, cytoplasmic 1-like [K05692]
125350357: actin, cytoplasmic 2-like isoform X1 [K05692]
125353241: actin, cytoplasmic 2-like [K05692]
Actg1 (125366560): actin, cytoplasmic 2 [K05692]
Fyn (125357194): tyrosine-protein kinase Fyn isoform X1 [K05703; EC 2.7.10.2]
Src (125353459): proto-oncogene tyrosine-protein kinase Src [K05704; EC 2.7.10.2]
Itgb1 (125366727): integrin beta-1 [K05719]
Arhgap35 (125338763): rho GTPase-activating protein 35 [K05732]
Lyn (125360983): tyrosine-protein kinase Lyn isoform X1 [K05854; EC 2.7.10.2]
Syk (125346974): tyrosine-protein kinase SYK isoform X1 [K05855; EC 2.7.10.2]
Plcb2 (125340765): 1-phosphatidylinositol 4,5-bisphosphate phosphodiesterase beta-2 isoform X1 [K05858; EC 3.1.4.11]
Plcb4 (125353265): 1-phosphatidylinositol 4,5-bisphosphate phosphodiesterase beta-4 isoform X1 [K05858; EC 3.1.4.11]
Plcb1 (125353267): 1-phosphatidylinositol 4,5-bisphosphate phosphodiesterase beta-1 isoform X1 [K05858; EC 3.1.4.11]
Plcb3 (125362680): 1-phosphatidylinositol 4,5-bisphosphate phosphodiesterase beta-3 isoform X1 [K05858; EC 3.1.4.11]
Plcg2 (125357867): LOW QUALITY PROTEIN: 1-phosphatidylinositol 4,5-bisphosphate phosphodiesterase gamma-2 [K05859; EC 3.1.4.11]
Prkci (125351989): protein kinase C iota type isoform X1 [K06069; EC 2.7.11.13]
Col1a2 (125347013): collagen alpha-2(I) chain [K06236]
Col1a1 (125365631): LOW QUALITY PROTEIN: collagen alpha-1(I) chain [K06236]
Gp5 (125351860): platelet glycoprotein V [K06260]
Gp1ba (125365653): platelet glycoprotein Ib alpha chain [K06261]
Gp1bb (125349378): LOW QUALITY PROTEIN: platelet glycoprotein Ib beta chain [K06262]
Gp9 (125358880): platelet glycoprotein IX [K06263]
Gp6 (125339086): platelet glycoprotein VI [K06264]
125345760: serine/threonine-protein phosphatase PP1-gamma catalytic subunit-like [K06269; EC 3.1.3.16]
Ppp1cc (125349126): serine/threonine-protein phosphatase PP1-gamma catalytic subunit isoform X1 [K06269; EC 3.1.3.16]
Ppp1cb (125356603): serine/threonine-protein phosphatase PP1-beta catalytic subunit [K06269; EC 3.1.3.16]
Ppp1ca (125361327): serine/threonine-protein phosphatase PP1-alpha catalytic subunit [K06269; EC 3.1.3.16]
Ppp1r12a (125360886): protein phosphatase 1 regulatory subunit 12A isoform X1 [K06270]
Tln1 (125339566): talin-1 isoform X1 [K06271]
Tln2 (125340800): talin-2 [K06271]
Vasp (125338555): vasodilator-stimulated phosphoprotein isoform X1 [K06274]
125359222: low affinity immunoglobulin gamma Fc receptor II-a [K06472]
Itga2b (125365988): integrin alpha-IIb isoform X1 [K06476]
Itga2 (125367487): integrin alpha-2 [K06481]
Itgb3 (125366291): integrin beta-3 [K06493]
Lcp2 (125342037): lymphocyte cytosolic protein 2 [K07361]
Btk (125343604): tyrosine-protein kinase BTK [K07370; EC 2.7.10.2]
Prkg1 (125346325): cGMP-dependent protein kinase 1 [K07376; EC 2.7.11.12]
Arhgef12 (125349660): Rho guanine nucleotide exchange factor 12 [K07532]
125345750: ras-related protein Rap-1b-like [K07836]
Rap1b (125361483): ras-related protein Rap-1b [K07836]
Fcer1g (125359050): high affinity immunoglobulin epsilon receptor subunit gamma [K07983]
Adcy1 (125345732): adenylate cyclase type 1 [K08041; EC 4.6.1.1]
Adcy2 (125367715): adenylate cyclase type 2 [K08042; EC 4.6.1.1]
Adcy3 (125356676): adenylate cyclase type 3 isoform X1 [K08043; EC 4.6.1.1]
125345042: adenylate cyclase 4 [K08044; EC 4.6.1.1]
Adcy4 (125363469): LOW QUALITY PROTEIN: adenylate cyclase type 4 [K08044; EC 4.6.1.1]
Adcy5 (125351778): adenylate cyclase type 5 [K08045; EC 4.6.1.1]
Adcy6 (125365347): adenylate cyclase type 6 isoform X1 [K08046; EC 4.6.1.1]
Adcy7 (125358478): adenylate cyclase type 7 isoform X1 [K08047; EC 4.6.1.1]
Adcy8 (125360503): adenylate cyclase type 8 isoform X1 [K08048; EC 4.6.1.1]
Adcy9 (125340976): adenylate cyclase type 9 isoform X1 [K08049; EC 4.6.1.1]
Snap23 (125340957): synaptosomal-associated protein 23 [K08508]
Vamp8 (125356224): vesicle-associated membrane protein 8 [K08512]
Adamts13 (125353276): a disintegrin and metalloproteinase with thrombospondin motifs 13 [K08627; EC 3.4.24.87]
Gucy1a2 (125349542): guanylate cyclase soluble subunit alpha [K12318; EC 4.6.1.2]
Gucy1a1 (125364442): guanylate cyclase soluble subunit alpha [K12318; EC 4.6.1.2]
125347592: guanylate cyclase soluble subunit beta [K12319; EC 4.6.1.2]
Gucy1b1 (125364694): guanylate cyclase soluble subunit beta [K12319; EC 4.6.1.2]
Arhgef1 (125368347): Rho guanine nucleotide exchange factor 1 [K12330]
Rasgrp2 (125362619): LOW QUALITY PROTEIN: RAS guanyl-releasing protein 2 [K12361]
125364186: myosin regulatory light polypeptide 9 [K12757]
125364187: myosin regulatory light chain 12B [K12757]
Nos3 (125347314): LOW QUALITY PROTEIN: nitric oxide synthase, endothelial [K13242; EC 1.14.13.39]
Orai1 (125349150): calcium release-activated calcium channel protein 1 [K16056]
Stim1 (125361921): stromal interaction molecule 1 [K16059]
Pla2g4f (125340442): cytosolic phospholipase A2 zeta [K16342; EC 3.1.1.4]
Pla2g4e (125340633): cytosolic phospholipase A2 epsilon isoform X1 [K16342; EC 3.1.1.4]
Pla2g4b (125340635): LOW QUALITY PROTEIN: cytosolic phospholipase A2 beta [K16342; EC 3.1.1.4]
Pla2g4d (125340742): cytosolic phospholipase A2 delta [K16342; EC 3.1.1.4]
Pla2g4a (125359009): cytosolic phospholipase A2 [K16342; EC 3.1.1.4]
Pla2g4c (125368091): LOW QUALITY PROTEIN: cytosolic phospholipase A2 gamma [K16342; EC 3.1.1.4]
Fermt3 (125361168): fermitin family homolog 3 [K17084]
Rock2 (125356729): rho-associated protein kinase 2 isoform X1 [K17388; EC 2.7.11.39]
Apbb1ip (125366884): amyloid beta A4 precursor protein-binding family B member 1-interacting protein [K17704]
Prkcz (125354478): protein kinase C zeta type [K18952; EC 2.7.11.13]
Prkg2 (125364578): cGMP-dependent protein kinase 2 [K19477; EC 2.7.11.12]
Col3a1 (125350479): collagen alpha-1(III) chain [K19720]
Pik3cg (125346892): phosphatidylinositol 4,5-bisphosphate 3-kinase catalytic subunit gamma isoform [K21289; EC 2.7.1.153]
Pik3r5 (125365865): phosphoinositide 3-kinase regulatory subunit 5 [K21290]
Pik3r6 (125365866): phosphoinositide 3-kinase regulatory subunit 6 [K21290]

The pathway described above: Platelet activation - Perognathus longimembris pacificus (Pacific pocket mouse)
KEGG pathway plop04611
Class: Organismal Systems > Immune system
